Pathway: Teichoic acid biosynthesis - Phocoenobacter atlanticus
KEGG pathway patl00552
Organism: Phocoenobacter atlanticus (Prokaryotes > Bacteria > other Gammaproteobacteria > Phocoenobacter)
Genes are placed on KEGG's reference pathway by orthology. The organism may not use every step.
Class: Metabolism > Glycan biosynthesis and metabolism

Reactions
- CDP-choline + (FucNAc4N)1 (GalNAc)2 (Glc)1 (Rib-ol)1 (P)1 (PP-Und)1 => (Cho)1 (FucNAc4N)1 (GalNAc)2 (Glc)1 (Rib-ol)1 (P)2 (PP-Und)1. CDP-choline + G13199 <=> CMP + G13200 (R12821, EC 2.7.8.-). Catalysed by lipopolysaccharide cholinephosphotransferase: KGI96_01470.
- di-trans,poly-cis-Undecaprenyl diphosphate => di-trans,poly-cis-Undecaprenyl phosphate. di-trans,poly-cis-Undecaprenyl diphosphate + H2O <=> di-trans,poly-cis-Undecaprenyl phosphate + Orthophosphate (R05627, EC 3.6.1.27). Catalysed by undecaprenyl-diphosphatase: KGI96_03105.
